Organism: Microbacterium sediminis. Proteins placed by automatic annotation (unreviewed entries).

Member: pyridoxal 5'-phosphate synthase (glutamine hydrolyzing) (EC 4.3.3.6). Genes: pdxS (A7J15_02975, A0A1B9NFL6)
  aldehydo-D-ribose 5-phosphate + D-glyceraldehyde 3-phosphate + L-glutamine = pyridoxal 5'-phosphate + L-glutamate + phosphate + 3 H2O + H(+) [RHEA:31507]
Member: pyridoxal 5'-phosphate synthase (glutamine hydrolyzing) (EC 4.3.3.6); glutaminase (EC 3.5.1.2). Genes: pdxT (A7J15_02970, A0A1B9NFH6)
  aldehydo-D-ribose 5-phosphate + D-glyceraldehyde 3-phosphate + L-glutamine = pyridoxal 5'-phosphate + L-glutamate + phosphate + 3 H2O + H(+) [RHEA:31507]
  L-glutamine + H2O = L-glutamate + NH4(+) [RHEA:15889]

Pathway: pyridoxal 5'-phosphate biosynthesis (cofactor biosynthesis) in Microbacterium sediminis.
